Organism: Glarea lozoyensis 74030. Proteins placed by automatic annotation (unreviewed entries).

Member: molybdopterin molybdotransferase (EC 2.10.1.1); molybdopterin adenylyltransferase (EC 2.7.7.75). Genes: M7I_5465 (H0ERZ3)
  adenylyl-molybdopterin + molybdate = Mo-molybdopterin + AMP + H(+) [RHEA:35047]
  molybdopterin + ATP + H(+) = adenylyl-molybdopterin + diphosphate [RHEA:31331]

Pathway: molybdopterin biosynthesis (cofactor biosynthesis) in Glarea lozoyensis 74030.
